Carbohydrate metabolism > nucleotide sugar biosynthesis > UDP-N-acetylglucosamine biosynthesis > de novo biosynthesis > glutamine:fructose-6-phosphate amidotransferase
Capsicum annuum, MapMan bin assignment (PLAZA 5.0)

Identifier: 3.13.9.1.1
Parent bin: Carbohydrate metabolism > nucleotide sugar biosynthesis > UDP-N-acetylglucosamine biosynthesis > de novo biosynthesis

Genes assigned to this bin (1):
- CAN.G1619.1
